Lipid metabolism in senescent cells
Organism: Sus scrofa. WikiPathways WP5149.
This pathway was inferred from Homo sapiens pathway WP5149.gpml (WP5149_r134714) with a 90.0% conversion rate.
Classified as: cellular senescence pathway; lipid metabolic pathway

Description of the affected lipid metabolism in senecent cells.

How the pathway is wired (the order is not curated; it follows the arrows of the diagram):
1. PUFA => Free PUFA (catalysed by PLA2)
2. Free PUFA => Lipid droplets
3. Free PUFA => Oxylipin (catalysed by ALOX5, PTGS2)
4. Lipid droplets => Free PUFA
5. Oxylipin stimulates SLCO2A1
6. SLCO2A1 stimulates HRAS
7. HRAS stimulates TP53 [nucleus]
8. TP53 [nucleus] drives transcription or translation of PTGS2 [nucleus]
9. TP53 [nucleus] drives transcription or translation of CDKN1A [nucleus]
10. PTGS2 [nucleus] stimulates [Oxylipin biosynthesis]
11. CDKN1A [nucleus] stimulates [Cell cycle arrest]

Members (19): HRAS, PLA2G3, PTGS2, CDKN1A, SLCO2A1, ALOX5, TP53, PLA2G2D, PLA2G4A, PLA2G4D, PLA2G4E, PLA2G4F, PLA2G5, PLA2G6, PLA2G7, LOC110259864, PLA2G12A, PLA2G12B, PLA2G1B

Compounds: PUFA, Oxylipin, Free PUFA

Linked pathways: Cell cycle arrest; Oxylipin biosynthesis
Diagram labels: Plasma membrane; SASP Senescence-associated secretory phenotype; Subset PLA2 isozymes; Cytosol
References:
- Wiley CD et al. (2021) The metabolic roots of senescence: mechanisms and opportunities for intervention. Nat Metab. PMID 34663974